Pyridoxine 5'-phosphate biosynthesis in Gelidibacter algens

Class: Cofactor biosynthesis. Proteins placed by automatic annotation (unreviewed entries).

Sub-pathway: pyridoxine 5'-phosphate from D-erythrose 4-phosphate
Step 3 of 5: phosphoserine transaminase (EC 2.6.1.52). Genes: serC (LX77_00041, A0A1A7QWX9)
  4-(phosphooxy)-L-threonine + 2-oxoglutarate = (R)-3-hydroxy-2-oxo-4-phosphooxybutanoate + L-glutamate [RHEA:16573]
  O-phospho-L-serine + 2-oxoglutarate = 3-phosphooxypyruvate + L-glutamate [RHEA:14329]
Step 5 of 5: pyridoxine 5'-phosphate synthase (EC 2.6.99.2). Genes: pdxJ (LX77_03701, A0A1A7R2D2)
  3-amino-2-oxopropyl phosphate + 1-deoxy-D-xylulose 5-phosphate = pyridoxine 5'-phosphate + phosphate + 2 H2O + H(+) [RHEA:15265]
